Organism: Empedobacter falsenii 1681-1, genome GCF_013488205.1 (Bacteroidota); 1 of 7 orthologous groups of one pathway present.

- DotG, Type IVB secretion/DNA transfer system protein DotG/IcmE, contains pentapeptide repeats (COG1357): FH779_RS05385 (WP_180906343.1, 188 aa)
Not found in this genome: DotC (COG6034), DotD (COG6035), DotE (COG6036), DotF (COG6037), DotH (COG6038), DotN (COG6039)

Pathway or system: Type IVB secretion/DNA transfer system.
